Organism: Malus domestica
Source: MapMan bin assignment (PLAZA 5.0)

Scaffold component (5):
MD03G1282100, MD06G1052800, MD11G1301900, MD13G1170300, MD16G1171700

Target binding component (17):
MD10G1125000, MD01G1062700, MD08G1130800, MD15G1008400, MD01G1205300, MD02G1116700, MD07G1273900, MD10G1067100, MD08G1009500, MD10G1067200, MD10G1208900, MD10G1036500, MD01G1103600, MD08G1210300, MD01G1062100, MD03G1144800, MD05G1122400

UBQ-E2-recruiting component RBX1 (3):
MD02G1195900, MD02G1196400, MD07G1125100

F-BOX substrate adaptor activities (102):
MD01G1033400, MD01G1058200, MD01G1073800, MD01G1168200, MD01G1211200, MD02G1006200, MD02G1127300, MD02G1174700, MD02G1178100, MD02G1290300, MD02G1290700, MD02G1290800, MD03G1027900, MD03G1028000, MD03G1028200, MD03G1028400, MD03G1139900, MD03G1164600, MD03G1174100, MD03G1192800, MD03G1268700, MD04G1020000, MD04G1021100, MD04G1044900, MD04G1162000,
MD04G1167900, MD05G1010400, MD05G1089200, MD05G1106300, MD05G1127000, MD05G1205600, MD05G1246800, MD05G1281200, MD05G1299400, MD05G1325400, MD05G1358500, MD06G1139200, MD06G1139600, MD06G1139800, MD06G1172700, MD07G1058900, MD07G1059200, MD07G1142500, MD08G1001600, MD08G1093600, MD08G1186500, MD08G1228700, MD09G1061500, MD09G1064500, MD09G1076600,
MD09G1135400, MD09G1144400, MD09G1144500, MD09G1161500, MD09G1281000, MD10G1009000, MD10G1110300, MD10G1110400, MD10G1110600, MD10G1110700, MD10G1130200, MD10G1130400, MD10G1175800, MD10G1192800, MD10G1202200, MD10G1227400, MD10G1259600, MD10G1303400, MD10G1332600, MD11G1047600, MD11G1060100, MD11G1183200, MD11G1202700, MD11G1203000, MD12G1025100,
MD12G1096100, MD12G1181200, MD13G1052800, MD13G1148700, MD13G1177900, MD14G1022200, MD14G1023800, MD14G1089800, MD14G1155100, MD14G1155200, MD14G1178600, MD15G1000900, MD15G1077300, MD15G1151100, MD15G1241500, MD15G1285700, MD15G1288000, MD15G1347000, MD15G1366300, MD15G1372500, MD15G1422700, MD16G1051800, MD16G1129700, MD16G1149000, MD17G1124300,
MD17G1147400, MD17G1230300

Adaptor exchange factor (2):
MD01G1232300, MD07G1304100

MapMan bin: Protein homeostasis > ubiquitin-proteasome system > ubiquitin-fold protein conjugation > Cullin-based ubiquitylation complexes > SKP1-CUL1-FBX (SCF) E3 ubiquitin ligase complexes
Identifier: 19.2.2.8.1
Parent bin: Protein homeostasis > ubiquitin-proteasome system > ubiquitin-fold protein conjugation > Cullin-based ubiquitylation complexes
Child terms with annotated genes: Protein homeostasis > ubiquitin-proteasome system > ubiquitin-fold protein conjugation > Cullin-based ubiquitylation complexes > SKP1-CUL1-FBX (SCF) E3 ubiquitin ligase complexes > scaffold component CUL1/CUL2 (5); Protein homeostasis > ubiquitin-proteasome system > ubiquitin-fold protein conjugation > Cullin-based ubiquitylation complexes > SKP1-CUL1-FBX (SCF) E3 ubiquitin ligase complexes > target protein binding component SKP1/ASK1 (17); Protein homeostasis > ubiquitin-proteasome system > ubiquitin-fold protein conjugation > Cullin-based ubiquitylation complexes > SKP1-CUL1-FBX (SCF) E3 ubiquitin ligase complexes > UBQ-E2-recruiting component RBX1 (3); Protein homeostasis > ubiquitin-proteasome system > ubiquitin-fold protein conjugation > Cullin-based ubiquitylation complexes > SKP1-CUL1-FBX (SCF) E3 ubiquitin ligase complexes > F-BOX substrate adaptor activities (102); Protein homeostasis > ubiquitin-proteasome system > ubiquitin-fold protein conjugation > Cullin-based ubiquitylation complexes > SKP1-CUL1-FBX (SCF) E3 ubiquitin ligase complexes > adaptor protein exchange factor (CAND1) (2)
